A KEGG organism pathway
Organism: Edaphobacter albus (Prokaryotes > Bacteria > Acidobacteriota > Edaphobacter)
The steps and any description are KEGG's general ones. This genome's genes are matched to them by orthology.

Genes:
ssb (H7846_04245): single-stranded DNA-binding protein [K03111]
H7846_06490: single-stranded DNA-binding protein [K03111]
recR (H7846_09290): recombination protein RecR [K06187]
recA (H7846_04570): recombinase RecA [K03553]
ruvA (H7846_01025): Holliday junction branch migration protein RuvA [K03550]
ruvB (H7846_01110): Holliday junction branch migration DNA helicase RuvB [K03551; EC 5.6.2.4]
ruvC (H7846_11715): crossover junction endodeoxyribonuclease RuvC [K01159; EC 3.1.21.10]
recG (H7846_15455): ATP-dependent DNA helicase RecG [K03655; EC 5.6.2.4]
dnaE (H7846_10330): DNA polymerase III subunit alpha [K02337; EC 2.7.7.7]
H7846_01460: DNA polymerase III subunit beta [K02338; EC 2.7.7.7]
holA (H7846_06770): DNA polymerase III subunit delta [K02340; EC 2.7.7.7]
H7846_09800: DNA polymerase III subunit delta' [K02341; EC 2.7.7.7]
priA (H7846_13940): primosomal protein N' [K04066; EC 5.6.2.4]

The pathway described above: Homologous recombination - Edaphobacter albus
KEGG pathway edg03440
Class: Genetic Information Processing > Replication and repair

Homologous recombination (HR) is essential for the accurate repair of DNA double-strand breaks (DSBs), potentially lethal lesions. HR takes place in the late S-G2 phase of the cell cycle and involves the generation of a single-stranded region of DNA, followed by strand invasion, formation of a Holliday junction, DNA synthesis using the intact strand as a template, branch migration and resolution. It is investigated that RecA/Rad51 family proteins play a central role. The breast cancer susceptibility protein Brca2 and the RecQ helicase BLM (Bloom syndrome mutated) are tumor suppressors that maintain genome integrity, at least in part, through HR.
